# Primary immunodeficiency - Ochotona princeps (American pika)
KEGG pathway opi05340
Organism: Ochotona princeps (American pika) (Eukaryotes > Animals > Mammals > Lagomorpha)
The steps and any description are KEGG's general ones. This genome's genes are matched to them by orthology.
Class: Human Diseases > Immune disease

Primary immunodeficiencies (PIs) are a heterogeneous group of disorders, which affect cellular and humoral immunity or non-specific host defense mechanisms mediated by complement proteins, and cells such as phagocytes and natural killer (NK) cells. These disorders of the immune system cause increased susceptibility to infection, autoimmune disease, and malignancy. Most of PIs are due to genetic defects that affect cell maturation or function at different levels during hematopoiesis. Disruption of the cellular immunity is observed in patients with defects in T cells or both T and B cells. These cellular immunodeficiencies comprise 20% of all PIs. Disorders of humoral immunity affect B-cell differentiation and antibody production. They account for 70% of all PIs.

Genes:
- ADA (101517821): adenosine deaminase [K01488; EC 3.5.4.4]
- CD40 (101522956): tumor necrosis factor receptor superfamily member 5 [K03160]
- CD40LG (101526084): CD40 ligand [K03161]
- UNG (101529554): uracil-DNA glycosylase [K03648; EC 3.2.2.27]
- IL2RG (101536616): cytokine receptor common subunit gamma isoform X2 [K05070]
- IL7R (101519852): interleukin-7 receptor subunit alpha [K05072]
- TNFRSF13B (101527111): tumor necrosis factor receptor superfamily member 13B [K05150]
- TNFRSF13C (101516193): tumor necrosis factor receptor superfamily member 13C [K05151]
- TAP1 (101535942): antigen peptide transporter 1 [K05653; EC 7.4.2.14]
- TAP2 (101535473): antigen peptide transporter 2 [K05654; EC 7.4.2.14]
- LCK (101518566): tyrosine-protein kinase Lck isoform X1 [K05856; EC 2.7.10.2]
- CD3D (101529860): T-cell surface glycoprotein CD3 delta chain isoform X1 [K06450]
- CD3E (101521312): T-cell surface glycoprotein CD3 epsilon chain [K06451]
- CD4 (101536290): T-cell surface glycoprotein CD4 [K06454]
- CD8A (101526496): T-cell surface glycoprotein CD8 alpha chain [K06458]
- CD8B (101525928): T-cell surface glycoprotein CD8 beta chain [K06459]
- CD19 (101531818): B-lymphocyte antigen CD19 isoform X1 [K06465]
- PTPRC (101516801): receptor-type tyrosine-protein phosphatase C [K06478; EC 3.1.3.48]
- CD79A (101526614): B-cell antigen receptor complex-associated protein alpha chain isoform X1 [K06506]
- ICOS (101517206): inducible T-cell co-stimulator [K06713]
- IKBKG (101535976): NF-kappa-B essential modulator [K07210]
- 101535488: tyrosine-protein kinase ZAP-70 isoform X1 [K07360; EC 2.7.10.2]
- BTK (101516844): tyrosine-protein kinase BTK isoform X1 [K07370; EC 2.7.10.2]
- BLNK (101518447): B-cell linker protein [K07371]
- CIITA (101528060): MHC class II transactivator isoform X2 [K08060; EC 2.7.11.1]
- RFX5 (101530787): regulatory factor X 5 [K08061]
- RFXANK (101520531): regulatory factor X-associated ankyrin-containing protein [K08062]
- RFXAP (101530001): regulatory factor X-associated protein [K08063]
- AIRE (101534334): autoimmune regulator [K10603]
- RAG1 (101518064): V(D)J recombination-activating protein 1 [K10628; EC 2.3.2.27]
- DCLRE1C (101516160): DNA cross-link repair 1C protein [K10887; EC 3.1.-.-]
- RAG2 (101517819): recombination-activating protein 2 [K10988]
- AICDA (101535645): single-stranded DNA cytosine deaminase [K10989; EC 3.5.4.38]
- JAK3 (101527090): tyrosine-protein kinase JAK3 [K11218; EC 2.7.10.2]
- ORAI1 (101516219): calcium release-activated calcium channel protein 1 [K16056]
